MapMan bin: Protein biosynthesis > cytosolic ribosome > small subunit (SSU) > SSU proteome > RPS21 component
Species: Galdieria sulphuraria
Database: MapMan bin assignment (Mercator4 X4, Ensembl Plants 39)
Identifier: 17.1.2.1.23
Parent bin: Protein biosynthesis > cytosolic ribosome > small subunit (SSU) > SSU proteome

Genes assigned to this bin (2):
- Gasu_56200 (40S ribosomal protein S21)
- Gasu_62450 (40S ribosomal protein S21)
